Lactobacillus parakefiri strain KR (Tjmoutinho/Lactobacillus): Atrazine degradation
Organism: Lentilactobacillus parakefiri
4 reactions and 2 genes.
The model file names no subsystems; reactions are grouped by the subsystem or pathway that their identifiers have in BiGG, VMH, KEGG or MetaCyc, so a group may be only a fragment of its pathway.

reaction | equation | compartment | EC | gene rule | PMID
rxn04779_c: rxn04779 | H2O + H+ + Cyromazine ⇌ NH3 + N-Cyclopropylammeline | cytosol | 3.5.4.- | 152332_._5_._peg_._1599 | -
rxn04780_c: rxn04780 | H2O + H+ + N-Cyclopropylammeline ⇌ NH3 + N-Cyclopropylammelide | cytosol | 3.5.4.- | 152332_._5_._peg_._1599 | -
rxn04781_c: rxn04781 | H2O + H+ + N-Cyclopropylammelide ⇌ Cyanuric acid + Cyclopropylamine | cytosol | 3.5.4.- | 152332_._5_._peg_._1599 | -
rxn03849_c: biuret amidohydrolase | H2O + Biuret ⇌ NH3 + Allophanate | cytosol | 3.5.1.84 | 152332_._5_._peg_._1195 | -